L-lysine biosynthesis via DAP pathway in Natronorubrum tibetense GA33

Class: Amino-acid biosynthesis. Proteins placed by automatic annotation (unreviewed entries).

Sub-pathway: (S)-tetrahydrodipicolinate from L-aspartate
Step 1 of 4: aspartate kinase (EC 2.7.2.4). Genes: C496_22494 (L9VFW8)
  L-aspartate + ATP = 4-phospho-L-aspartate + ADP [RHEA:23776]
Step 3 of 4: 4-hydroxy-tetrahydrodipicolinate synthase (EC 4.3.3.7). Genes: C496_11018 (L9VWR3), dapA (C496_06422, L9W0U3)
  L-aspartate 4-semialdehyde + pyruvate = (2S,4S)-4-hydroxy-2,3,4,5-tetrahydrodipicolinate + H2O + H(+) [RHEA:34171]
Step 4 of 4: 4-hydroxy-tetrahydrodipicolinate reductase (EC 1.17.1.8). Genes: dapB (C496_06417, L9W0W8)
  (S)-2,3,4,5-tetrahydrodipicolinate + NAD(+) + H2O = (2S,4S)-4-hydroxy-2,3,4,5-tetrahydrodipicolinate + NADH + H(+) [RHEA:35323]
  (S)-2,3,4,5-tetrahydrodipicolinate + NADP(+) + H2O = (2S,4S)-4-hydroxy-2,3,4,5-tetrahydrodipicolinate + NADPH + H(+) [RHEA:35331]

Sub-pathway: LL-2,6-diaminopimelate from (S)-tetrahydrodipicolinate (succinylase route)
Step 3 of 3: succinyl-diaminopimelate desuccinylase (EC 3.5.1.18). Genes: C496_22409 (L9VFT8), C496_15862 (L9VPG6)
  N-succinyl-(2S,6S)-2,6-diaminopimelate + H2O = (2S,6S)-2,6-diaminopimelate + succinate [RHEA:22608]

Sub-pathway: DL-2,6-diaminopimelate from LL-2,6-diaminopimelate
Step 1 of 1: diaminopimelate epimerase (EC 5.1.1.7). Genes: dapF (C496_06392, L9W0W4)
  (2S,6S)-2,6-diaminopimelate = meso-2,6-diaminopimelate [RHEA:15393]

Sub-pathway: L-lysine from DL-2,6-diaminopimelate
Step 1 of 1: diaminopimelate decarboxylase (EC 4.1.1.20). Genes: lysA (C496_15742, L9VRH5), lysA (C496_06397, L9W0T8)
  meso-2,6-diaminopimelate + H(+) = L-lysine + CO2 [RHEA:15101]
